Phenylalanine, tyrosine and tryptophan biosynthesis - Nitrosomonas sp. AL212
KEGG pathway nit00400
Organism: Nitrosomonas sp. AL212 (Prokaryotes > Bacteria > Betaproteobacteria > Nitrosomonas)
Derived from the reference map by orthology, which does not show that the pathway is active here.
Class: Metabolism > Amino acid metabolism

Shikimate pathway, phosphoenolpyruvate + erythrose-4P => chorismate (module M00022, complete in this genome)
1) Phosphoenolpyruvate + D-Erythrose 4-phosphate => 2-Dehydro-3-deoxy-D-arabino-heptonate 7-phosphate. Phosphoenolpyruvate + D-Erythrose 4-phosphate + H2O <=> 2-Dehydro-3-deoxy-D-arabino-heptonate 7-phosphate + Orthophosphate (R01826, EC 2.5.1.54). Catalysed by 3-deoxy-7-phosphoheptulonate synthase: NAL212_1621; 3-deoxy-7-phosphoheptulonate synthase: NAL212_2903.
2) 2-Dehydro-3-deoxy-D-arabino-heptonate 7-phosphate => 3-Dehydroquinate. 2-Dehydro-3-deoxy-D-arabino-heptonate 7-phosphate <=> 3-Dehydroquinate + Orthophosphate (R03083, EC 4.2.3.4). Catalysed by shikimate kinase / 3-dehydroquinate synthase: NAL212_2835.
3) 3-Dehydroquinate <=> 3-Dehydroshikimate. 3-Dehydroquinate <=> 3-Dehydroshikimate + H2O (R03084, EC 4.2.1.10). Catalysed by 3-dehydroquinate dehydratase II: NAL212_0381.
4) 3-Dehydroshikimate <=> Shikimate. Shikimate + NADP+ <=> 3-Dehydroshikimate + NADPH + H+ (R02413, EC 1.1.1.25). Catalysed by shikimate dehydrogenase: NAL212_2489.
5) Shikimate => Shikimate 3-phosphate. ATP + Shikimate <=> ADP + Shikimate 3-phosphate (R02412, EC 2.7.1.71). Catalysed by shikimate kinase / 3-dehydroquinate synthase: NAL212_2835.
6) Shikimate 3-phosphate <=> 5-O-(1-Carboxyvinyl)-3-phosphoshikimate. Phosphoenolpyruvate + Shikimate 3-phosphate <=> Orthophosphate + 5-O-(1-Carboxyvinyl)-3-phosphoshikimate (R03460, EC 2.5.1.19). Catalysed by 3-phosphoshikimate 1-carboxyvinyltransferase: NAL212_2996.
7) 5-O-(1-Carboxyvinyl)-3-phosphoshikimate => Chorismate. 5-O-(1-Carboxyvinyl)-3-phosphoshikimate <=> Chorismate + Orthophosphate (R01714, EC 4.2.3.5). Catalysed by chorismate synthase: NAL212_0953.

Tryptophan biosynthesis, chorismate => tryptophan (module M00023, complete in this genome)
1) Chorismate => Anthranilate. Chorismate + Ammonia <=> Anthranilate + Pyruvate + H2O (R00985, EC 4.1.3.27). Catalysed by anthranilate synthase component I: NAL212_0544; anthranilate synthase component II: NAL212_0575. Alternatively: Chorismate + L-Glutamine <=> Anthranilate + Pyruvate + L-Glutamate (R00986, EC 4.1.3.27). Catalysed by anthranilate synthase component I: NAL212_0544; anthranilate synthase component II: NAL212_0575.
2) Anthranilate <=> N-(5-Phospho-D-ribosyl)anthranilate. N-(5-Phospho-D-ribosyl)anthranilate + Diphosphate <=> Anthranilate + 5-Phospho-alpha-D-ribose 1-diphosphate (R01073, EC 2.4.2.18). Catalysed by anthranilate phosphoribosyltransferase: NAL212_0574.
3) N-(5-Phospho-D-ribosyl)anthranilate <=> 1-(2-Carboxyphenylamino)-1-deoxy-D-ribulose 5-phosphate (R03509, EC 5.3.1.24). Catalysed by phosphoribosylanthranilate isomerase: NAL212_0977.
4) 1-(2-Carboxyphenylamino)-1-deoxy-D-ribulose 5-phosphate <=> Indoleglycerol phosphate. 1-(2-Carboxyphenylamino)-1-deoxy-D-ribulose 5-phosphate <=> Indoleglycerol phosphate + CO2 + H2O (R03508, EC 4.1.1.48). Catalysed by indole-3-glycerol phosphate synthase: NAL212_0573.
5) Indoleglycerol phosphate <=> L-Tryptophan. L-Serine + Indoleglycerol phosphate <=> L-Tryptophan + D-Glyceraldehyde 3-phosphate + H2O (R02722, EC 4.2.1.20). Catalysed by tryptophan synthase alpha chain: NAL212_0979; tryptophan synthase beta chain: NAL212_0978.

Tyrosine biosynthesis, chorismate => HPP => tyrosine (module M00025, partly present)
1) Chorismate <=> Prephenate (R01715, EC 5.4.99.5). Catalysed by chorismate mutase / prephenate dehydratase: NAL212_1122.
2) Prephenate <=> 3-(4-Hydroxyphenyl)pyruvate. Prephenate + NAD+ <=> 3-(4-Hydroxyphenyl)pyruvate + CO2 + NADH + H+ (R01728, EC 1.3.1.12). Catalysed by prephenate dehydrogenase: NAL212_1120.
3) 3-(4-Hydroxyphenyl)pyruvate <=> L-Tyrosine. L-Tyrosine + 2-Oxoglutarate <=> 3-(4-Hydroxyphenyl)pyruvate + L-Glutamate (R00734, EC 2.6.1.1, 2.6.1.9). Catalysed by aspartate aminotransferase: NAL212_1544; histidinol-phosphate aminotransferase: NAL212_0817, NAL212_1121.

Further reactions
* Prephenate => Phenylpyruvate. Prephenate <=> Phenylpyruvate + H2O + CO2 (R01373, EC 4.2.1.51). Catalysed by chorismate mutase / prephenate dehydratase: NAL212_1122.
* Phenylpyruvate <=> L-Phenylalanine. L-Phenylalanine + 2-Oxoglutarate <=> Phenylpyruvate + L-Glutamate (R00694, EC 2.6.1.1, 2.6.1.9). Catalysed by aspartate aminotransferase: NAL212_1544; histidinol-phosphate aminotransferase: NAL212_0817, NAL212_1121.
* L-Arogenate => L-Phenylalanine. L-Arogenate <=> L-Phenylalanine + H2O + CO2 (R00691, EC 4.2.1.51). Catalysed by chorismate mutase / prephenate dehydratase: NAL212_1122.
* Indoleglycerol phosphate <=> Indole. Indoleglycerol phosphate <=> Indole + D-Glyceraldehyde 3-phosphate (R02340, EC 4.2.1.20). Catalysed by tryptophan synthase alpha chain: NAL212_0979; tryptophan synthase beta chain: NAL212_0978.
* Indole => L-Tryptophan. L-Serine + Indole <=> L-Tryptophan + H2O (R00674, EC 4.2.1.20). Catalysed by tryptophan synthase alpha chain: NAL212_0979; tryptophan synthase beta chain: NAL212_0978.

Modules complete in this genome
* Shikimate pathway, phosphoenolpyruvate + erythrose-4P => chorismate (M00022)
* Tryptophan biosynthesis, chorismate => tryptophan (M00023)
